Glutathione biosynthesis in Trichuris muris

Class: Sulfur metabolism. Proteins placed by automatic annotation (unreviewed entries).

Sub-pathway: glutathione from L-cysteine and L-glutamate
Step 1 of 2: glutamate--cysteine ligase (EC 6.3.2.2). Genes: A0A5S6Q6Z0
  L-cysteine + L-glutamate + ATP = gamma-L-glutamyl-L-cysteine + ADP + phosphate + H(+) [RHEA:13285]
Step 2 of 2: glutathione synthase (EC 6.3.2.3). Genes: A0A5S6Q9I4, A0A5S6QAI3
  gamma-L-glutamyl-L-cysteine + glycine + ATP = glutathione + ADP + phosphate + H(+) [RHEA:13557]

Not placed at a step:
Other members. Genes: A0A5S6QV04
